L-proline biosynthesis in Thermanaerothrix daxensis

Class: Amino-acid biosynthesis. Proteins placed by automatic annotation (unreviewed entries).

Sub-pathway: L-proline from L-glutamate 5-semialdehyde
Step 1 of 1: pyrroline-5-carboxylate reductase (EC 1.5.1.2). Genes: proC (SE15_11365, A0A0P6YJS3)
  L-proline + NAD(+) = (S)-1-pyrroline-5-carboxylate + NADH + 2 H(+) [RHEA:14105]
  L-proline + NADP(+) = (S)-1-pyrroline-5-carboxylate + NADPH + 2 H(+) [RHEA:14109]

Not placed at a step:
Other members. Genes: rocD (SE15_06005, A0A0P6YHX5)
